# Fatty acid biosynthesis - Mycolicibacterium hassiacum
KEGG pathway mhas00061
Organism: Mycolicibacterium hassiacum (Prokaryotes > Bacteria > Actinomycetota > Mycolicibacterium)
Genes are placed on KEGG's reference pathway by orthology. The organism may not use every step.
Class: Metabolism > Lipid metabolism

## Fatty acid biosynthesis, elongation (module M00083, complete in this genome)
1) Acetyl-[acyl-carrier protein] + Malonyl-[acyl-carrier protein] => Acetoacetyl-[acp]. Acetyl-[acyl-carrier protein] + Malonyl-[acyl-carrier protein] <=> Acetoacetyl-[acp] + CO2 + Acyl-carrier protein (R04355, EC 2.3.1.-). Catalysed by fatty acid synthase, bacteria type: fabY (MHAS_01083).
2) Acetoacetyl-[acp] <=> (3R)-3-Hydroxybutanoyl-[acyl-carrier protein]. (3R)-3-Hydroxybutanoyl-[acyl-carrier protein] + NADP+ <=> Acetoacetyl-[acp] + NADPH + H+ (R04533, EC 1.1.1.100, 2.3.1.-). Catalysed by 3-oxoacyl-[acyl-carrier protein] reductase: fabG2_2 (MHAS_00805), fabG_1 (MHAS_00821), MHAS_02393, fabG_4 (MHAS_02596), fabG_5 (MHAS_02615), fabG_6 (MHAS_02970), fabG_8 (MHAS_03076), fabG_13 (MHAS_03967), fabG_16 (MHAS_04051), fabG_17 (MHAS_04576); fatty acid synthase, bacteria type: fabY.
3) (3R)-3-Hydroxybutanoyl-[acyl-carrier protein] <=> But-2-enoyl-[acyl-carrier protein]. (3R)-3-Hydroxybutanoyl-[acyl-carrier protein] <=> But-2-enoyl-[acyl-carrier protein] + H2O (R04428, EC 2.3.1.-). Catalysed by fatty acid synthase, bacteria type: fabY.
4) But-2-enoyl-[acyl-carrier protein] <=> Butyryl-[acp]. Butyryl-[acp] + NAD+ <=> But-2-enoyl-[acyl-carrier protein] + NADH + H+ (R04429, EC 1.3.1.9, 2.3.1.-). Catalysed by enoyl-[acyl-carrier protein] reductase II: MHAS_00792; fatty acid synthase, bacteria type: fabY.
5) Butyryl-[acp] + Malonyl-[acyl-carrier protein] => 3-Oxohexanoyl-[acp]. Butyryl-[acp] + Malonyl-[acyl-carrier protein] <=> 3-Oxohexanoyl-[acp] + CO2 + Acyl-carrier protein (R04952, EC 2.3.1.-). Catalysed by fatty acid synthase, bacteria type: fabY.
6) 3-Oxohexanoyl-[acp] <=> (3R)-3-Hydroxyhexanoyl-[acyl-carrier protein]. (3R)-3-Hydroxyhexanoyl-[acyl-carrier protein] + NADP+ <=> 3-Oxohexanoyl-[acp] + NADPH + H+ (R04953, EC 1.1.1.100, 2.3.1.-). Catalysed by 3-oxoacyl-[acyl-carrier protein] reductase: fabG2_2, fabG_1, MHAS_02393, fabG_4, fabG_5, fabG_6, fabG_8, fabG_13, fabG_16, fabG_17; fatty acid synthase, bacteria type: fabY.
7) (3R)-3-Hydroxyhexanoyl-[acyl-carrier protein] <=> trans-Hex-2-enoyl-[acp]. (3R)-3-Hydroxyhexanoyl-[acyl-carrier protein] <=> trans-Hex-2-enoyl-[acp] + H2O (R04954, EC 2.3.1.-). Catalysed by fatty acid synthase, bacteria type: fabY.
8) trans-Hex-2-enoyl-[acp] <=> Hexanoyl-[acp]. Hexanoyl-[acp] + NAD+ <=> trans-Hex-2-enoyl-[acp] + NADH + H+ (R04955, EC 1.3.1.9, 2.3.1.-). Catalysed by enoyl-[acyl-carrier protein] reductase II: MHAS_00792; fatty acid synthase, bacteria type: fabY.
9) Hexanoyl-[acp] + Malonyl-[acyl-carrier protein] => 3-Oxooctanoyl-[acp]. Hexanoyl-[acp] + Malonyl-[acyl-carrier protein] <=> 3-Oxooctanoyl-[acp] + CO2 + Acyl-carrier protein (R04957, EC 2.3.1.-). Catalysed by fatty acid synthase, bacteria type: fabY.
10) 3-Oxooctanoyl-[acp] <=> (3R)-3-Hydroxyoctanoyl-[acyl-carrier protein]. (3R)-3-Hydroxyoctanoyl-[acyl-carrier protein] + NADP+ <=> 3-Oxooctanoyl-[acp] + NADPH + H+ (R04536, EC 1.1.1.100, 2.3.1.-). Catalysed by 3-oxoacyl-[acyl-carrier protein] reductase: fabG2_2, fabG_1, MHAS_02393, fabG_4, fabG_5, fabG_6, fabG_8, fabG_13, fabG_16, fabG_17; fatty acid synthase, bacteria type: fabY.
11) (3R)-3-Hydroxyoctanoyl-[acyl-carrier protein] <=> trans-Oct-2-enoyl-[acp]. (3R)-3-Hydroxyoctanoyl-[acyl-carrier protein] <=> trans-Oct-2-enoyl-[acp] + H2O (R04537, EC 2.3.1.-). Catalysed by fatty acid synthase, bacteria type: fabY.
12) trans-Oct-2-enoyl-[acp] <=> Octanoyl-[acp]. Octanoyl-[acp] + NAD+ <=> trans-Oct-2-enoyl-[acp] + NADH + H+ (R04958, EC 1.3.1.9, 2.3.1.-). Catalysed by enoyl-[acyl-carrier protein] reductase II: MHAS_00792; fatty acid synthase, bacteria type: fabY.
13) Octanoyl-[acp] + Malonyl-[acyl-carrier protein] => 3-Oxodecanoyl-[acp]. Octanoyl-[acp] + Malonyl-[acyl-carrier protein] <=> 3-Oxodecanoyl-[acp] + CO2 + Acyl-carrier protein (R04960, EC 2.3.1.-). Catalysed by fatty acid synthase, bacteria type: fabY.
14) 3-Oxodecanoyl-[acp] <=> (3R)-3-Hydroxydecanoyl-[acyl-carrier protein]. (3R)-3-Hydroxydecanoyl-[acyl-carrier protein] + NADP+ <=> 3-Oxodecanoyl-[acp] + NADPH (R04534, EC 1.1.1.100, 2.3.1.-). Catalysed by 3-oxoacyl-[acyl-carrier protein] reductase: fabG2_2, fabG_1, MHAS_02393, fabG_4, fabG_5, fabG_6, fabG_8, fabG_13, fabG_16, fabG_17; fatty acid synthase, bacteria type: fabY.
15) (3R)-3-Hydroxydecanoyl-[acyl-carrier protein] <=> trans-Dec-2-enoyl-[acp]. (3R)-3-Hydroxydecanoyl-[acyl-carrier protein] <=> trans-Dec-2-enoyl-[acp] + H2O (R04535, EC 2.3.1.-). Catalysed by fatty acid synthase, bacteria type: fabY.
16) trans-Dec-2-enoyl-[acp] <=> Decanoyl-[acp]. Decanoyl-[acp] + NAD+ <=> trans-Dec-2-enoyl-[acp] + NADH + H+ (R04961, EC 1.3.1.9, 2.3.1.-). Catalysed by enoyl-[acyl-carrier protein] reductase II: MHAS_00792; fatty acid synthase, bacteria type: fabY.
17) Decanoyl-[acp] + Malonyl-[acyl-carrier protein] => 3-Oxododecanoyl-[acp]. Decanoyl-[acp] + Malonyl-[acyl-carrier protein] <=> 3-Oxododecanoyl-[acp] + CO2 + Acyl-carrier protein (R04963, EC 2.3.1.-). Catalysed by fatty acid synthase, bacteria type: fabY.
18) 3-Oxododecanoyl-[acp] <=> (3R)-3-Hydroxydodecanoyl-[acyl-carrier protein]. (3R)-3-Hydroxydodecanoyl-[acyl-carrier protein] + NADP+ <=> 3-Oxododecanoyl-[acp] + NADPH + H+ (R04964, EC 1.1.1.100, 2.3.1.-). Catalysed by 3-oxoacyl-[acyl-carrier protein] reductase: fabG2_2, fabG_1, MHAS_02393, fabG_4, fabG_5, fabG_6, fabG_8, fabG_13, fabG_16, fabG_17; fatty acid synthase, bacteria type: fabY.
19) (3R)-3-Hydroxydodecanoyl-[acyl-carrier protein] <=> trans-Dodec-2-enoyl-[acp]. (3R)-3-Hydroxydodecanoyl-[acyl-carrier protein] <=> trans-Dodec-2-enoyl-[acp] + H2O (R04965, EC 2.3.1.-). Catalysed by fatty acid synthase, bacteria type: fabY.
20) trans-Dodec-2-enoyl-[acp] <=> Dodecanoyl-[acyl-carrier protein]. Dodecanoyl-[acyl-carrier protein] + NAD+ <=> trans-Dodec-2-enoyl-[acp] + NADH + H+ (R04724, EC 1.3.1.9, 2.3.1.-). Catalysed by enoyl-[acyl-carrier protein] reductase II: MHAS_00792; fatty acid synthase, bacteria type: fabY.
21) Dodecanoyl-[acyl-carrier protein] + Malonyl-[acyl-carrier protein] => 3-Oxotetradecanoyl-[acp]. Dodecanoyl-[acyl-carrier protein] + Malonyl-[acyl-carrier protein] <=> 3-Oxotetradecanoyl-[acp] + CO2 + Acyl-carrier protein (R04726, EC 2.3.1.-). Catalysed by fatty acid synthase, bacteria type: fabY.
22) 3-Oxotetradecanoyl-[acp] <=> (3R)-3-Hydroxytetradecanoyl-[acyl-carrier protein]. (3R)-3-Hydroxytetradecanoyl-[acyl-carrier protein] + NADP+ <=> 3-Oxotetradecanoyl-[acp] + NADPH + H+ (R04566, EC 1.1.1.100, 2.3.1.-). Catalysed by 3-oxoacyl-[acyl-carrier protein] reductase: fabG2_2, fabG_1, MHAS_02393, fabG_4, fabG_5, fabG_6, fabG_8, fabG_13, fabG_16, fabG_17; fatty acid synthase, bacteria type: fabY.
23) (3R)-3-Hydroxytetradecanoyl-[acyl-carrier protein] <=> trans-Tetradec-2-enoyl-[acp]. (3R)-3-Hydroxytetradecanoyl-[acyl-carrier protein] <=> trans-Tetradec-2-enoyl-[acp] + H2O (R04568, EC 2.3.1.-). Catalysed by fatty acid synthase, bacteria type: fabY.
24) trans-Tetradec-2-enoyl-[acp] <=> Tetradecanoyl-[acp]. Tetradecanoyl-[acp] + NAD+ <=> trans-Tetradec-2-enoyl-[acp] + NADH + H+ (R04966, EC 1.3.1.9, 2.3.1.-). Catalysed by enoyl-[acyl-carrier protein] reductase II: MHAS_00792; fatty acid synthase, bacteria type: fabY.
25) Tetradecanoyl-[acp] + Malonyl-[acyl-carrier protein] => 3-Oxohexadecanoyl-[acp]. Tetradecanoyl-[acp] + Malonyl-[acyl-carrier protein] <=> 3-Oxohexadecanoyl-[acp] + CO2 + Acyl-carrier protein (R04968, EC 2.3.1.-). Catalysed by fatty acid synthase, bacteria type: fabY.
26) 3-Oxohexadecanoyl-[acp] <=> (3R)-3-Hydroxypalmitoyl-[acyl-carrier protein]. (3R)-3-Hydroxypalmitoyl-[acyl-carrier protein] + NADP+ <=> 3-Oxohexadecanoyl-[acp] + NADPH + H+ (R04543, EC 1.1.1.100, 2.3.1.-). Catalysed by 3-oxoacyl-[acyl-carrier protein] reductase: fabG2_2, fabG_1, MHAS_02393, fabG_4, fabG_5, fabG_6, fabG_8, fabG_13, fabG_16, fabG_17; fatty acid synthase, bacteria type: fabY.
27) (3R)-3-Hydroxypalmitoyl-[acyl-carrier protein] <=> trans-Hexadec-2-enoyl-[acp]. (3R)-3-Hydroxypalmitoyl-[acyl-carrier protein] <=> trans-Hexadec-2-enoyl-[acp] + H2O (R04544, EC 2.3.1.-). Catalysed by fatty acid synthase, bacteria type: fabY.
28) trans-Hexadec-2-enoyl-[acp] <=> Hexadecanoyl-[acp]. Hexadecanoyl-[acp] + NAD+ <=> trans-Hexadec-2-enoyl-[acp] + NADH + H+ (R04969, EC 1.3.1.9, 2.3.1.-). Catalysed by enoyl-[acyl-carrier protein] reductase II: MHAS_00792; fatty acid synthase, bacteria type: fabY.

## Fatty acid biosynthesis, initiation (module M00082, complete in this genome)
1) Acetyl-CoA <=> Malonyl-CoA. ATP + Acetyl-CoA + HCO3- <=> ADP + Orthophosphate + Malonyl-CoA (R00742, EC 6.4.1.2). Catalysed by acetyl-CoA carboxylase biotin carboxyl carrier protein: MHAS_00559; acetyl-CoA/propionyl-CoA/long-chain acyl-CoA carboxylase, biotin carboxylase, biotin carboxyl carrier protein: accA1_1 (MHAS_00484); acetyl-CoA/propionyl-CoA carboxylase carboxyl transferase subunit: accD6 (MHAS_01447).
2) Malonyl-CoA => Malonyl-[acyl-carrier protein]. Malonyl-CoA + Acyl-carrier protein <=> CoA + Malonyl-[acyl-carrier protein] (R01626, EC 2.3.1.39, 2.3.1.-). Catalysed by [acyl-carrier-protein] S-malonyltransferase: MHAS_00178, fabD (MHAS_01451); fatty acid synthase, bacteria type: fabY.
3) From the substrate of step 1: Acetyl-CoA => Acetyl-[acyl-carrier protein]. Acetyl-CoA + Acyl-carrier protein <=> CoA + Acetyl-[acyl-carrier protein] (R01624, EC 2.3.1.-). Catalysed by fatty acid synthase, bacteria type: fabY.
4) Acetyl-[acyl-carrier protein] + Malonyl-[acyl-carrier protein] => Acetoacetyl-[acp]. Reaction R04355 (fabY), as in step 1 of module M00083.
- Alternative to steps 3-4: Acetyl-CoA + Malonyl-[acyl-carrier protein] => Acetoacetyl-[acp]. Acetyl-CoA + Malonyl-[acyl-carrier protein] <=> Acetoacetyl-[acp] + CoA + CO2 (R10707, EC 2.3.1.180). Catalysed by 3-oxoacyl-[acyl-carrier-protein] synthase III: fabH (MHAS_00267).

## Further reactions
- Hexadecanoic acid => Palmitoyl-CoA. ATP + Hexadecanoic acid + CoA <=> AMP + Palmitoyl-CoA + Diphosphate (R01280, EC 6.2.1.3). Catalysed by long-chain-fatty-acid---CoA ligase: fadD_1 (MHAS_00735), lcfB_5 (MHAS_01399), MHAS_01521, menE_1 (MHAS_02641), lcfB_12 (MHAS_02990), lcfB_13 (MHAS_03092), lcfB_17 (MHAS_04271), MHAS_04979.
- 3-Oxoacyl-[acyl-carrier protein] <=> (3R)-3-Hydroxyacyl-[acyl-carrier protein]. (3R)-3-Hydroxyacyl-[acyl-carrier protein] + NADP+ <=> 3-Oxoacyl-[acyl-carrier protein] + NADPH + H+ (R02767, EC 1.1.1.100). Catalysed by 3-oxoacyl-[acyl-carrier protein] reductase: fabG2_2, fabG_1, MHAS_02393, fabG_4, fabG_5, fabG_6, fabG_8, fabG_13, fabG_16, fabG_17.
- trans-2,3-Dehydroacyl-[acyl-carrier protein] <=> Acyl-[acyl-carrier protein]. Acyl-[acyl-carrier protein] + NAD+ <=> trans-2,3-Dehydroacyl-[acyl-carrier protein] + NADH + H+ (R01403, EC 1.3.1.9). Catalysed by enoyl-[acyl-carrier protein] reductase II: MHAS_00792.
- Hexadecanoyl-[acp] + Malonyl-[acyl-carrier protein] => 3-Oxostearoyl-[acp]. Hexadecanoyl-[acp] + Malonyl-[acyl-carrier protein] <=> 3-Oxostearoyl-[acp] + Acyl-carrier protein + CO2 (R07762, EC 2.3.1.-). Catalysed by fatty acid synthase, bacteria type: fabY.
- 3-Oxostearoyl-[acp] <=> (3R)-3-Hydroxyoctadecanoyl-[acyl-carrier protein]. 3-Oxostearoyl-[acp] + NADPH + H+ <=> (3R)-3-Hydroxyoctadecanoyl-[acyl-carrier protein] + NADP+ (R07763, EC 1.1.1.100, 2.3.1.-). Catalysed by 3-oxoacyl-[acyl-carrier protein] reductase: fabG2_2, fabG_1, MHAS_02393, fabG_4, fabG_5, fabG_6, fabG_8, fabG_13, fabG_16, fabG_17; fatty acid synthase, bacteria type: fabY.
- (3R)-3-Hydroxyoctadecanoyl-[acyl-carrier protein] <=> (2E)-Octadecenoyl-[acp]. (3R)-3-Hydroxyoctadecanoyl-[acyl-carrier protein] <=> (2E)-Octadecenoyl-[acp] + H2O (R07764, EC 2.3.1.-). Catalysed by fatty acid synthase, bacteria type: fabY.
- (2E)-Octadecenoyl-[acp] <=> Octadecanoyl-[acyl-carrier protein]. (2E)-Octadecenoyl-[acp] + NADH + H+ <=> Octadecanoyl-[acyl-carrier protein] + NAD+ (R07765, EC 1.3.1.9, 2.3.1.-). Catalysed by enoyl-[acyl-carrier protein] reductase II: MHAS_00792; fatty acid synthase, bacteria type: fabY.
- Octadecanoyl-[acyl-carrier protein] => Oleoyl-[acyl-carrier protein]. Octadecanoyl-[acyl-carrier protein] + 2 Reduced ferredoxin + Oxygen + 2 H+ <=> Oleoyl-[acyl-carrier protein] + 2 Oxidized ferredoxin + 2 H2O (R03370, EC 1.14.19.2). Catalysed by acyl-[acyl-carrier protein] desaturase: desA1 (MHAS_03582); acyl-[acyl-carrier protein] desaturase: desA2 (MHAS_03227).
- Hexadecanoyl-[acp] => Hexadecenoyl-[acyl-carrier protein]. Hexadecanoyl-[acp] + 2 Reduced ferredoxin + Oxygen + 2 H+ <=> Hexadecenoyl-[acyl-carrier protein] + 2 Oxidized ferredoxin + 2 H2O (R08161, EC 1.14.19.2). Catalysed by acyl-[acyl-carrier protein] desaturase: desA1; acyl-[acyl-carrier protein] desaturase: desA2.
- Hexadecanoyl-[acp] => Palmitoyl-CoA. Hexadecanoyl-[acp] + CoA <=> Palmitoyl-CoA + Acyl-carrier protein (R10700, EC 2.3.1.-). Catalysed by fatty acid synthase, bacteria type: fabY.
- Long-chain fatty acid => Long-chain acyl-CoA. ATP + Long-chain fatty acid + CoA <=> AMP + Diphosphate + Long-chain acyl-CoA (R00390, EC 6.2.1.3). Catalysed by long-chain-fatty-acid---CoA ligase: fadD_1, lcfB_5, MHAS_01521, menE_1, lcfB_12, lcfB_13, lcfB_17, MHAS_04979.
- Malonyl-CoA + Acetyl-CoA => Long-chain acyl-CoA. Acetyl-CoA + n Malonyl-CoA + n NADPH + n NADH + 2n H+ <=> Long-chain acyl-CoA + n CoA + n CO2 + n NADP+ + n NAD+ + n H2O (R12328, EC 2.3.1.-). Catalysed by fatty acid synthase, bacteria type: fabY.

## Other genes on the map
- mbtL (MHAS_00783): Acyl carrier protein MbtL [K02078]
- acpM (MHAS_01450): Meromycolate extension acyl carrier protein [K02078]

## Compounds on the reference map, across all species
Acetyl-CoA; Malonyl-CoA; Palmitoyl-CoA; Acyl-[acyl-carrier protein]; Acyl-carrier protein; Hexadecanoic acid; Malonate; Long-chain fatty acid; 3-Oxoacyl-[acyl-carrier protein]; trans-2,3-Dehydroacyl-[acyl-carrier protein]; (9Z)-Octadecenoic acid; Oleoyl-[acyl-carrier protein]; Malonyl-[acyl-carrier protein]; (3R)-3-Hydroxyacyl-[acyl-carrier protein]; Octadecanoic acid; Decanoic acid; Dodecanoic acid; Long-chain acyl-CoA; Acetyl-[acyl-carrier protein]; Octadecanoyl-[acyl-carrier protein]; cis-Dec-3-enoyl-[acp]; But-2-enoyl-[acyl-carrier protein]; (3R)-3-Hydroxybutanoyl-[acyl-carrier protein]; (3R)-3-Hydroxydecanoyl-[acyl-carrier protein]; (3R)-3-Hydroxyoctanoyl-[acyl-carrier protein]; (3R)-3-Hydroxypalmitoyl-[acyl-carrier protein]; (3R)-3-Hydroxytetradecanoyl-[acyl-carrier protein]; Dodecanoyl-[acyl-carrier protein]; Acetoacetyl-[acp]; Butyryl-[acp]; 3-Oxohexanoyl-[acp]; (3R)-3-Hydroxyhexanoyl-[acyl-carrier protein]; trans-Hex-2-enoyl-[acp]; Hexanoyl-[acp]; 3-Oxooctanoyl-[acp]; trans-Oct-2-enoyl-[acp]; Octanoyl-[acp]; 3-Oxodecanoyl-[acp]; trans-Dec-2-enoyl-[acp]; Decanoyl-[acp]; 3-Oxododecanoyl-[acp]; (3R)-3-Hydroxydodecanoyl-[acyl-carrier protein]; trans-Dodec-2-enoyl-[acp]; 3-Oxotetradecanoyl-[acp]; trans-Tetradec-2-enoyl-[acp]; Tetradecanoyl-[acp]; 3-Oxohexadecanoyl-[acp]; trans-Hexadec-2-enoyl-[acp]; Hexadecanoyl-[acp]; Octanoic acid; Tetradecanoic acid; (9Z)-Hexadecenoic acid; 3-Oxostearoyl-[acp]; (3R)-3-Hydroxyoctadecanoyl-[acyl-carrier protein]; (2E)-Octadecenoyl-[acp]; Hexadecenoyl-[acyl-carrier protein]; Long-chain acyl-[acyl-carrier protein]; n-7 Unsaturated acyl-[acyl-carrier protein]

## Modules complete in this genome
- beta-Oxidation, acyl-CoA synthesis (M00086)
- Fatty acid biosynthesis, initiation (M00082)
- Fatty acid biosynthesis, elongation (M00083)

## Related pathways
- Citrate cycle (TCA cycle); Fatty acid degradation; Mycolic acid biosynthesis; beta-Alanine metabolism; Glycerolipid metabolism; Glycerophospholipid metabolism; Pyruvate metabolism; Lipoic acid metabolism
